secondary metabolism > flavonoids > anthocyanins
Eucalyptus grandis, MapMan bin assignment (MapMan 3, Phytozome 201)

Identifier: 16.8.1
Parent bin: secondary metabolism > flavonoids
Child terms with annotated genes: secondary metabolism > flavonoids > anthocyanins > anthocyanidin 3-O-glucosyltransferase (1); secondary metabolism > flavonoids > anthocyanins > anthocyanin 5-aromatic acyltransferase (7); secondary metabolism > flavonoids > anthocyanins (1)

Genes assigned to this bin (2):
- EUGRSUZ_F03296
- EUGRSUZ_I01185

Further genes annotated to more specific terms (9):
- LOC104420305 (coumaroyl-CoA:anthocyanidin 3-O-glucoside-6''-O-coumaroyltransferase 1)
- LOC104424839 (coumaroyl-CoA:anthocyanidin 3-O-glucoside-6''-O-coumaroyltransferase 1)
- EUGRSUZ_K00903
- EUGRSUZ_C00859
- LOC104418355 (coumaroyl-CoA:anthocyanidin 3-O-glucoside-6''-O-coumaroyltransferase 2)
- EUGRSUZ_J01263
- LOC104424838 (coumaroyl-CoA:anthocyanidin 3-O-glucoside-6''-O-coumaroyltransferase 1)
- LOC104424840 (coumaroyl-CoA:anthocyanidin 3-O-glucoside-6''-O-coumaroyltransferase 1)
- lycopine
